UDP-4-deoxy-4-formamido-beta-L-arabinose biosynthesis in Tatumella ptyseos ATCC 33301

Class: Nucleotide-sugar biosynthesis. Proteins placed by automatic annotation (unreviewed entries).

Sub-pathway: UDP-4-deoxy-4-formamido-beta-L-arabinose from UDP-alpha-D-glucuronate
Step 1 of 3: UDP-glucuronic acid oxidase (UDP-4-keto-hexauronic acid decarboxylating) (EC 1.1.1.305); UDP-4-amino-4-deoxy-L-arabinose formyltransferase (EC 2.1.2.13). Genes: arnA (GTPT_1532, A0A085JHY7)
  UDP-alpha-D-glucuronate + NAD(+) = UDP-beta-L-threo-pentopyranos-4-ulose + CO2 + NADH [RHEA:24702]
  UDP-4-amino-4-deoxy-beta-L-arabinose + (6R)-10-formyltetrahydrofolate = UDP-4-deoxy-4-formamido-beta-L-arabinose + (6S)-5,6,7,8-tetrahydrofolate + H(+) [RHEA:24706]
Step 2 of 3: UDP-4-amino-4-deoxy-L-arabinose aminotransferase (EC 2.6.1.87). Genes: arnB (GTPT_1534, A0A085JHY9)
  UDP-4-amino-4-deoxy-beta-L-arabinose + 2-oxoglutarate = UDP-beta-L-threo-pentopyranos-4-ulose + L-glutamate [RHEA:24710]
